2-deoxy-D-ribose 1-phosphate degradation in Pantoea rodasii

Class: Carbohydrate degradation. Proteins placed by automatic annotation (unreviewed entries).

Sub-pathway: D-glyceraldehyde 3-phosphate and acetaldehyde from 2-deoxy-alpha-D-ribose 1-phosphate
Step 2 of 2: deoxyribose-phosphate aldolase (EC 4.1.2.4). Genes: deoC (PRCB_20400, A0A2M9W8N0)
  2-deoxy-D-ribose 5-phosphate = D-glyceraldehyde 3-phosphate + acetaldehyde [RHEA:12821]
